Chorismate biosynthesis in Methanobrevibacter woesei

Class: Metabolic intermediate biosynthesis. Proteins placed by automatic annotation (unreviewed entries).

Sub-pathway: chorismate from D-erythrose 4-phosphate and phosphoenolpyruvate
Step 3 of 7: 3-dehydroquinate dehydratase (EC 4.2.1.10). Genes: aroD (MBBWO_10180, A0A2U1S7X3)
  3-dehydroquinate = 3-dehydroshikimate + H2O [RHEA:21096]
Step 4 of 7: shikimate dehydrogenase (NADP(+)) (EC 1.1.1.25). Genes: aroE (MBBWO_05080, A0A2U1S6C5)
  shikimate + NADP(+) = 3-dehydroshikimate + NADPH + H(+) [RHEA:17737]
Step 5 of 7: shikimate kinase (EC 2.7.1.71). Genes: thrB_1 (MBBWO_03290, A0A2U1S8K3)
  shikimate + ATP = 3-phosphoshikimate + ADP + H(+) [RHEA:13121]
Step 6 of 7: 3-phosphoshikimate 1-carboxyvinyltransferase (EC 2.5.1.19). Genes: aroA (MBBWO_09850, A0A2U1S7X7)
  3-phosphoshikimate + phosphoenolpyruvate = 5-O-(1-carboxyvinyl)-3-phosphoshikimate + phosphate [RHEA:21256]
Step 7 of 7: chorismate synthase (EC 4.2.3.5). Genes: aroC (MBBWO_09500, A0A2U1S7K1)
  5-O-(1-carboxyvinyl)-3-phosphoshikimate = chorismate + phosphate [RHEA:21020]
